Organism: Setaria italica
Source: MapMan bin assignment (PLAZA 5.0)

Component ILP1 (2):
Seita.9G006700, Seita.9G387000

Component STIPL (3):
Seita.1G094700, Seita.3G386500, Seita.7G163700

Helicase component Prp43 (1):
Seita.9G426000

MapMan bin: RNA processing > pre-mRNA splicing > spliceosome assembly and disassembly > Intron-Lariat Spliceosome (ILS) complex
Identifier: 16.2.7.3
Parent bin: RNA processing > pre-mRNA splicing > spliceosome assembly and disassembly
Child terms with annotated genes: RNA processing > pre-mRNA splicing > spliceosome assembly and disassembly > Intron-Lariat Spliceosome (ILS) complex > component ILP1 (2); RNA processing > pre-mRNA splicing > spliceosome assembly and disassembly > Intron-Lariat Spliceosome (ILS) complex > component STIPL (3); RNA processing > pre-mRNA splicing > spliceosome assembly and disassembly > Intron-Lariat Spliceosome (ILS) complex > helicase component Prp43 (1)
